Carbohydrate-active enzymes of one genome, by CAZy family (locus or protein name [GenBank protein]).
Glycoside Hydrolases (GH) in 40 proteins; GlycosylTransferases (GT) in 36 proteins; Carbohydrate Esterases (CE) in 3 proteins; Carbohydrate-Binding Modules (CBM) in 8 proteins

GH1 (3): LNB82_12535 [UXF43070.1]; LNB82_05620 (AscB) [UXF42031.1]; LNB82_04605 (BglA) [UXF41860.1]
GH2 (2): LNB82_12840 (UidA) [UXF43122.1]; LNB82_19375 (LacZ) [UXF40366.1]
GH3 (2): LNB82_09205 (BglX) [UXF42603.1]; LNB82_15120 (NagZ) [UXF39668.1]
GH4 (2): LNB82_22265 (MelA) [UXF40815.1]; LNB82_13485 (CelF) [UXF43224.1]
GH8 (1): LNB82_24615 (BcsZ) [UXF43449.1]
GH13 (2): LNB82_10290 (AmyA) [UXF42768.1]; LNB82_21605 (TreC) [UXF40709.1]
GH23 (5): LNB82_06785 (MltF) [UXF42193.1]; LNB82_00365 (IpgF) [UXF39403.1]; LNB82_03610 (MltC) [UXF41705.1]; LNB82_20960 (SltY) [UXF40615.1]; LNB82_14775 (EmtA) [UXF39608.1]
GH23+CBM50+CBM50 (1): LNB82_19750 (MltD) [UXF40420.1]
GH24 (3): LNB82_06035 (RrrD) [UXF42091.1]; LNB82_07885 [UXF42380.1]; LNB82_17155 [UXF40003.1]
GH25 (1): LNB82_09405 [UXF42627.1]
GH31 (1): LNB82_16775 [UXF39942.1]
GH32 (1): LNB82_07765 (CscA) [UXF42363.1]
GH37 (1): LNB82_01855 [UXF41425.1]
GH38 (1): LNB82_17455 (MngB) [UXF40047.1]
GH63 (1): LNB82_04225 (YgjK) [UXF41799.1]
GH65 (1): LNB82_11235 (YcjT) [UXF42911.1]
GH73 (1): LNB82_15245 (FlgJ) [UXF39693.1]
GH77 (1): LNB82_01955 (MalQ) [UXF41438.1]
GH102 (1): LNB82_05060 (MltA) [UXF41931.1]
GH103 (1): LNB82_05695 (MltB) [UXF42044.1]
GH186 (2): LNB82_15460 (MdoG) [UXF43366.1]; LNB82_11815 (OpgD) [UXF42985.1]
GHnc (3): LNB82_26345 [UXF43647.1]; LNB82_25670 [UXF43533.1]; LNB82_15170 (YceG) [UXF39678.1]
GT2 (7): LNB82_08535 (ArnC) [UXF42492.1]; LNB82_09640 (WcaE) [UXF42665.1]; LNB82_25060 [UXF41245.1]; LNB82_00995 [UXF39342.1]; LNB82_15455 (MdoH) [UXF39730.1]; LNB82_09620 (WcaA) [UXF42661.1]; LNB82_25025 [UXF41238.1]
GT4 (3): LNB82_25090 [UXF41251.1]; LNB82_09665 (WcaI) [UXF42670.1]; LNB82_00750 (CapU) [UXF39314.1]
GT5 (1): LNB82_01365 (GlgA) [UXF41341.1]
GT8 (3): LNB82_25075 [UXF41248.1]; LNB82_25080 (WaaO) [UXF41249.1]; LNB82_25065 [UXF41246.1]
GT9 (4): LNB82_25050 (RfaC) [UXF41243.1]; LNB82_09995 [UXF42722.1]; LNB82_25045 (RfaF) [UXF41242.1]; LNB82_25095 (RfaQ) [UXF41252.1]
GT19 (1): LNB82_19905 (LpxB) [UXF40441.1]
GT20 (1): LNB82_14600 (OtsA) [UXF39583.1]
GT26 (1): LNB82_24015 (RffM) [UXF41084.1]
GT28 (1): LNB82_20415 (MurG) [UXF40527.1]
GT30 (1): LNB82_25100 (WaaA) [UXF41253.1]
GT35 (2): LNB82_01950 (MalP) [UXF41437.1]; LNB82_01360 (GlgP) [UXF41340.1]
GT51 (4): LNB82_06990 (PbpC) [UXF42231.1]; LNB82_02065 (MrcA) [UXF41456.1]; LNB82_20085 (MrcB) [UXF40473.1]; LNB82_02955 (MtgA) [UXF41605.1]
GT56 (1): LNB82_24025 (RffT) [UXF41086.1]
GT83 (1): LNB82_08520 (ArnT) [UXF42489.1]
GT119 (2): LNB82_20420 (FtsW) [UXF40528.1]; LNB82_17930 (MrdB) [UXF40125.1]
GT120 (1): LNB82_24020 (WzyE) [UXF41085.1]
GT121 (1): LNB82_25055 [UXF41244.1]
GTnc (1): LNB82_09630 (WcaC) [UXF42663.1]
CE8 (1): LNB82_17080 [UXF39991.1]
CE9 (1): LNB82_17730 (NagA) [UXF40095.1]
CE11 (1): LNB82_20385 (LpxC) [UXF40521.1]
CBM34+GH13 (1): LNB82_18980 (MalZ) [UXF40299.1]
CBM48+GH13 (2): LNB82_01375 (GlgX) [UXF41343.1]; LNB82_01380 (GlgB) [UXF41344.1]
CBM50 (4): LNB82_05460 (NlpD) [UXF42002.1]; LNB82_14235 (MepM) [UXF39532.1]; LNB82_05875 (KbP) [UXF42073.1]; LNB82_04805 (ActS) [UXF41893.1]

The entry described above is Shigella sonnei 1519721.